matairesinol biosynthesis

Organism: Beta vulgaris subsp. vulgaris
Source: SugarbeetCyc enzyme list, placed on PMN pathways by enzyme name (computationally predicted pathway/genome database)

Identifier: PWY-5466
Pathway class: Lignan Biosynthesis
Linked pathways: (+)-pinoresinol -> sesamin biosynthesis; coniferyl alcohol -> phenylpropanoid biosynthesis
Evidence in the reference record: computational

Summary (from the reference record of this pathway):
General background: Lignans are a group of dimeric and/or oligomeric plant natural compounds of phenylpropanoid origin. They represent a structurally highly diverse compound class that is characterized by a 8,8'-linkage found in the C6-C3 dimers of coniferyl alcohol or other cinnamoyl alcohols although other interunit linkages (e.g. 8-5', 8-O-4) may also occur. Lignans and lignins are biosynthesized in two major branches which descend from the phenylpropanoid pathway. During the conquest of land this pathway has been substantially advanced with consequences for derivative biosyntheses such as for lignins/lignans, hydrolyzable and condensed tannins and flavonoids. Lignans are widespread among the plant kingdom but have not been found in aquatic plants such as algae indicating their crucial contribution to adaptation and fitness of terrestrial plants [PMID 11423139]. The structural biopolymers lignins and lignans accomplish different tasks in plants, lignins are involved in structural support and lignans have been attributed to protection and defense as their primary physiological functions. Taken together lignins and lignans count for about 30% of carbon in vascular plants. Beside their recognized functions as defense compounds in plants some lignans have attracted the attention of scientists because of their application in medicine and human health. Lignans possess most effective health protective and curative properties and have been employed as antioxidants [PMID 14995053], anti-carcinogenic agents [PMID 10800470] [PMID 16311631] and phytoestrogens [PMID 15377220]. Lignans can be subdivided into several structural subfamilies. The matairesinol pathway is an excellent example for a pathway that not only contains several types of lignans but also gives rise to other lignan subfamilies. (+)-pinoresinol (a furofuran) is sequentially converted to (+)-lariciresinol (a benzylaryltetrahydrofuran), (-)-secoisolariciresinol (a dibenzylbutane) and (-)-matairesinol (a dibenzylbutyrolactone) which is an intermediate in the biosynthetic route towards podophyllotoxin (an aryltetrahydronaphthalene) (compare 6-methoxypodophyllotoxin biosynthesis). About the pathway: Most lignans are optically active which results from the stereo-specific linkage that builds the various dimers. The unique protein that mediates the regio- and stereospecificity of bimolecular phenoxy radical coupling to generate oligomeric lignans and polymeric lignins has been identified and characterized [PMID 8994027]. It could be demonstrated that this protein forms a multigene family in plants [PMID 12359517] which are not limited to the formation of lignans but has been found to be involved in other biosyntheses of various phenolics employing corresponding radicals. The protein named 'dirigent protein' (DP) does not express any catalytic activity and serves only to bind and orientate the coniferyl alcohol-derived free radicals [PMID 10859176] [PMID 16023845]. The first step of the biosynthesis therefore includes two proteins, one enzyme which may be a unspecific oxidase and/or laccase and the dirigent protein mediating the radical-radical coupling with two coniferyl alcohol radical substrates [PMID 12135368] [PMID 14992596]. Two distinct enzyme classes of (+)-pinoresinol/(+)-lariciresinol reductase (PLR) have been identified that catalyze the second step in the matairesinol biosynthesis. Those enzymes are bifunctional and catalyze the enantioselective reduction of (+)-pinoresinol and (+)-lariciresinol towards (-)-secoisolaricinol as discovered in Forsythia [PMID 8910615] - left branch of the pathway- or engenders the formation of the opposite enantiomer (+)-secoisolariciresinol from (-)-pinoresinol and (-)-lariciresinol intermediates as demonstrated in western red cedar [PMID 9872995] - right branch of the pathway. Those enantiospecific enzymes have also been found in different species of the same genus [PMID 15949826]. Another bifunctional enzyme, i.e. (-)-secoisolariciresinol dehydrogenase (SDH) affords the formation of (-)-matairesinol [PMID 2037574] via the stable intermediate (-)-lactol [PMID 11278426]. The reaction mechanism was investigated in detail by means of the crystallized protein and it was shown that a catalytic triad with a strictly conserved tyrosine residue [PMID 15653677] was essential for catalytic activity [PMID 16493463].

Reaction steps:
1. 2 coniferyl alcohol + hydrogen peroxide => 2 coniferyl alcohol radical + 2 H2O (EC 1.11.1.7; RXN-17352)
   no enzyme is linked to this step in the database
2. 4 coniferyl alcohol + dioxygen => 4 coniferyl alcohol radical + 2 H2O (EC 1.10.3.2; RXN-17351)
   no enzyme is linked to this step in the database
3. 2 coniferyl alcohol radical => (+)-pinoresinol (EC 1.10.3.-; RXN-8677)
   enzyme: (+)-pinoresinol-forming dirigent protein, encoded by BV7_169060_HRUI, BV5_099640_MXEQ
   follows step 1
4. H+ + (+)-pinoresinol + NADPH => (+)-lariciresinol + NADP+ (EC 1.23.1.1; RXN-8678)
   enzyme: (+)-pinoresinol reductase, encoded by BV5_107720_OXNJ
5. (+)-lariciresinol + NADPH + H+ => (-)-secoisolariciresinol + NADP+ (EC 1.23.1.2; RXN-8679)
   no enzyme is linked to this step in the database
6. (-)-secoisolariciresinol + NAD+ => H+ + (3R,4R)-3,4-bis(4-hydroxy-3-methoxybenzyl)tetrahydro-2-furanol + NADH (EC 1.1.1; RXN-8680)
   enzyme: (-)-secoisolariciresinol dehydrogenase, encoded by BV9_223930_QESK
7. (3R,4R)-3,4-bis(4-hydroxy-3-methoxybenzyl)tetrahydro-2-furanol + NAD+ => H+ + (-)-matairesinol + NADH (EC 1.1.1.-; RXN-8681)
   enzyme: (-)-lactol dehydrogenase, encoded by BV9_223930_QESK
8. 2 coniferyl alcohol radical => (-)-pinoresinol (RXN-17353)
   no enzyme is linked to this step in the database
   follows step 2, 1
9. (-)-pinoresinol + NADPH + H+ => (-)-lariciresinol + NADP+ (EC 1.23.1.3; RXN-8683)
   enzyme: (+)-pinoresinol reductase, encoded by BV5_107720_OXNJ
10. (-)-lariciresinol + NADPH + H+ => (+)-secoisolariciresinol + NADP+ (EC 1.23.1.4; RXN-8684)
   no enzyme is linked to this step in the database

Genes (4): BV7_169060_HRUI, BV5_099640_MXEQ, BV5_107720_OXNJ, BV9_223930_QESK
